Organism: Burkholderia multivorans ATCC 17616. Proteins placed by automatic annotation (unreviewed entries).

Sub-pathway: FMN from riboflavin (ATP route)
Step 1 of 1: riboflavin kinase (EC 2.7.1.26); FAD synthase (EC 2.7.7.2). Genes: ribF (BMULJ_02476, A0A0H3KHC0)
  riboflavin + ATP = FMN + ADP + H(+) [RHEA:14357]
  FMN + ATP + H(+) = FAD + diphosphate [RHEA:17237]

Pathway: FMN biosynthesis (cofactor biosynthesis) in Burkholderia multivorans ATCC 17616.
